O-Antigen nucleotide sugar biosynthesis - Limnospira platensis
KEGG pathway arp00541
Organism: Limnospira platensis (Prokaryotes > Bacteria > Cyanobacteriota > Limnospira)
Genes are placed on KEGG's reference pathway by orthology. The organism may not use every step.
Class: Metabolism > Glycan biosynthesis and metabolism

The O-antigen is a repetitive glycan polymer with a repeat unit of two to six sugar residues, and comprises the outermost and immunogenic domain of the lipopolysaccharide (map00540). Most of the sugar residues are derived from nucleotide sugars and the genes for their biosynthesis seem to be well conserved among Gram-negative bacterial species. They include UDP-sugars synthesized from Glc-1P via UDP-Glc or from GlcNAc-1P via UDP-GlcNAc, GDP-sugars synthesized from Fru-6P via GDP-Man, and dTDP-sugars and CDP-sugars synthesized from Glc-1P via dTDP-Glc and CDP-Glc, respectively. CMP-sugars are also synthesized from UDP-GlcNAc. The O-antigen nucleotide sugar biosynthesis genes often form gene clusters with glycosyltransferase genes and other processing genes such as for translocation and polymerization.

[dTDP-L-Rha biosynthesis, Glc-1P => dTDP-L-Rha (module M00793, complete in this genome)]
1) D-Glucose 1-phosphate => dTDP-glucose. dTTP + D-Glucose 1-phosphate <=> Diphosphate + dTDP-glucose (R02328, EC 2.7.7.24). Catalysed by glucose-1-phosphate thymidylyltransferase: rfbA (NIES39_H01250).
2) dTDP-glucose => dTDP-4-oxo-6-deoxy-D-glucose. dTDP-glucose <=> dTDP-4-oxo-6-deoxy-D-glucose + H2O (R06513, EC 4.2.1.46). Catalysed by dTDP-glucose 4,6-dehydratase: rfbB (NIES39_O04360).
3) dTDP-4-oxo-6-deoxy-D-glucose <=> dTDP-4-dehydro-beta-L-rhamnose (R06514, EC 5.1.3.13). Catalysed by dTDP-4-dehydrorhamnose 3,5-epimerase: rfbC (NIES39_C03110), rfbC (NIES39_H01230).
4) dTDP-4-dehydro-beta-L-rhamnose => dTDP-L-rhamnose. dTDP-L-rhamnose + NADP+ <=> dTDP-4-dehydro-beta-L-rhamnose + NADPH + H+ (R02777, EC 1.1.1.133). Catalysed by dTDP-4-dehydrorhamnose reductase: NIES39_C04420, rfbD (NIES39_H01240).

[GDP-L-Fuc biosynthesis, GDP-Man => GDP-L-Fuc (module M01016, complete in this genome)]
1) GDP-mannose => GDP-4-dehydro-6-deoxy-D-mannose. GDP-mannose <=> GDP-4-dehydro-6-deoxy-D-mannose + H2O (R00888, EC 4.2.1.47). Catalysed by GDPmannose 4,6-dehydratase: NIES39_D03590, gmd (NIES39_D00990).
2) GDP-4-dehydro-6-deoxy-D-mannose => GDP-L-fucose. GDP-L-fucose + NADP+ <=> GDP-4-dehydro-6-deoxy-D-mannose + NADPH + H+ (R05692, EC 1.1.1.271). Catalysed by GDP-L-fucose synthase: wcaG (NIES39_D01000).

[CDP-Tyv biosynthesis, Glc-1P => CDP-Par => CDP-Tyv (module M01029, partly present)]
1) D-Glucose 1-phosphate <=> CDP-glucose. CTP + D-Glucose 1-phosphate <=> Diphosphate + CDP-glucose (R00956, EC 2.7.7.33). Catalysed by glucose-1-phosphate cytidylyltransferase: rfbF (NIES39_O05230), rfbF (NIES39_C03140).
2) CDP-glucose => CDP-4-dehydro-6-deoxy-D-glucose. CDP-glucose <=> CDP-4-dehydro-6-deoxy-D-glucose + H2O (R02426, EC 4.2.1.45). Catalysed by CDP-glucose 4,6-dehydratase: NIES39_C03130.
3) CDP-4-dehydro-6-deoxy-D-glucose => CDP-4-dehydro-3,6-dideoxy-D-glucose. Reaction R03391 or R03392. No gene is listed for this step.
4) CDP-4-dehydro-3,6-dideoxy-D-glucose => CDP-3,6-dideoxy-D-glucose. Reaction R04265. No gene is listed for this step.
5) CDP-3,6-dideoxy-D-glucose <=> CDP-3,6-dideoxy-D-mannose (R04266, EC 5.1.3.10). Catalysed by CDP-paratose 2-epimerase: NIES39_A00610.

[Further reactions]
* UDP-glucose => UDP-glucuronate. UDP-glucose + H2O + 2 NAD+ <=> UDP-glucuronate + 2 NADH + 2 H+ (R00286, EC 1.1.1.22). Catalysed by UDPglucose 6-dehydrogenase: NIES39_O01630.
* UDP-N-acetyl-alpha-D-glucosamine <=> UDP-N-acetyl-D-mannosamine (R00420, EC 5.1.3.14). Catalysed by UDP-N-acetylglucosamine 2-epimerase (non-hydrolysing): NIES39_K04660.
* D-Mannose 1-phosphate <=> GDP-mannose. GTP + D-Mannose 1-phosphate <=> Diphosphate + GDP-mannose (R00885, EC 2.7.7.13). Catalysed by mannose-1-phosphate guanylyltransferase: manC (NIES39_Q02870).
* D-Glucose 1-phosphate <=> UDP-glucose. UTP + D-Glucose 1-phosphate <=> Diphosphate + UDP-glucose (R00289, EC 2.7.7.9). Catalysed by UTP--glucose-1-phosphate uridylyltransferase: NIES39_K04100.
* N-Acetyl-alpha-D-glucosamine 1-phosphate => UDP-N-acetyl-alpha-D-glucosamine. UTP + N-Acetyl-alpha-D-glucosamine 1-phosphate <=> Diphosphate + UDP-N-acetyl-alpha-D-glucosamine (R00416, EC 2.7.7.23). Catalysed by bifunctional UDP-N-acetylglucosamine pyrophosphorylase / glucosamine-1-phosphate N-acetyltransferase: glmU (NIES39_K00540).

[Other genes on the map]
* galE (NIES39_D04350): UDP-glucose 4-epimerase [K01784; EC 5.1.3.2]
* NIES39_O04300: nucleotide sugar epimerase [K08679; EC 5.1.3.6]
* NIES39_A06180: mannose-6-phosphate isomerase [K01809; EC 5.3.1.8]
* NIES39_J05510: mannose-6-phosphate isomerase [K01809; EC 5.3.1.8]

[Compounds on the reference map, across all species]
UDP-glucose; UDP-N-acetyl-alpha-D-glucosamine; UDP-alpha-D-galactose; D-Fructose 6-phosphate; GDP-mannose; D-Glucose 1-phosphate; CMP-N-acetylneuraminate; UDP-glucuronate; UDP-N-acetyl-D-galactosamine; N-Acetylneuraminate; D-Mannose 6-phosphate; GDP-L-fucose; CDP-glucose; UDP-D-galacturonate; D-Mannose 1-phosphate; N-Acetyl-D-mannosamine; dTDP-4-dehydro-beta-L-rhamnose; dTDP-glucose; UDP-N-acetyl-D-mannosamine; CDP-4-dehydro-6-deoxy-D-glucose; GDP-4-dehydro-6-deoxy-D-mannose; CDP-abequose; UDP-L-iduronate; GDP-6-deoxy-D-talose; GDP-6-deoxy-D-mannose; dTDP-6-deoxy-beta-L-talose; dTDP-L-rhamnose; CDP-3,6-dideoxy-D-glucose; CDP-3,6-dideoxy-D-mannose; UDP-alpha-D-galactofuranose; dTDP-4-amino-4,6-dideoxy-D-glucose; CDP-4-dehydro-3,6-dideoxy-D-glucose; dTDP-4-amino-4,6-dideoxy-D-galactose; N-Acetyl-alpha-D-glucosamine 1-phosphate; UDP-N-acetyl-2-amino-2-deoxy-D-glucuronate; UDP-2-acetamido-4-dehydro-2,6-dideoxyglucose; UDP-2-acetamido-4-amino-2,4,6-trideoxy-alpha-D-glucose; dTDP-4-acetamido-4,6-dideoxy-D-glucose; UDP-N-acetyl-D-mannosaminouronate; dTDP-D-fucose; dTDP-4-oxo-6-deoxy-D-glucose; dTDP-3-oxo-6-deoxy-D-glucose; dTDP-3-amino-3,6-dideoxy-D-glucose; UDP-N-acetyl-D-galactosaminuronic acid; CDP-4-dehydro-3,6-dideoxy-D-glucose epimer; CDP-ascarylose; UDP-2,3-diacetamido-2,3-dideoxy-alpha-D-glucuronate; UDP-2,3-diacetamido-2,3-dideoxy-alpha-D-mannuronate; UDP-2-acetamido-2,6-dideoxy-beta-L-arabino-hexos-4-ulose; dTDP-3-amino-3,6-dideoxy-alpha-D-galactopyranose; dTDP-3-dehydro-6-deoxy-alpha-D-galactopyranose; UDP-4-amino-4,6-dideoxy-N-acetyl-beta-L-altrosamine; UDP-2,4-bis(acetamido)-2,4,6-trideoxy-beta-L-altropyranose; 2,4-Bis(acetamido)-2,4,6-trideoxy-beta-L-altropyranose; Pseudaminic acid; CMP-pseudaminic acid; dTDP-3-acetamido-3,6-dideoxy-alpha-D-galactopyranose; UDP-2-acetamido-3-amino-2,3-dideoxy-alpha-D-glucuronate; UDP-2-acetamido-2-deoxy-alpha-D-ribo-hex-3-uluronate; dTDP-4-acetamido-4,6-dideoxy-alpha-D-galactose; GDP-4-dehydro-3,6-dideoxy-alpha-D-mannose; GDP-beta-L-colitose; GDP-4-amino-4,6-dideoxy-alpha-D-mannose; GDP-4-acetamido-4,6-dideoxy-alpha-D-mannose; dTDP-alpha-D-fucofuranose; UDP-2-acetamido-2,6-dideoxy-beta-L-talose; UDP-2-acetamido-2,6-dideoxy-beta-L-lyxo-4-hexulose; UDP-N-acetyl-beta-L-fucosamine; UDP-2-acetamido-2-deoxy-alpha-D-galacturonamide; UDP-2,3-dideoxy-2-acetamido-3-acetamidino-alpha-D-mannuronic acid; UDP-2-acetamido-4-(D-alanylamino)-2,4,6-trideoxy-alpha-D-glucopyranose; UDP-2-acetamido-4-(D-alanylamino)-2,4,6-trideoxy-alpha-D-mannopyranose; 2-Acetamido-4-(D-alanylamino)-2,4,6-trideoxy-D-mannopyranose; 5-N-Acetyl-7-N-(D-alanyl)-legionaminic acid; CMP-5-N-acetyl-7-N-(D-alanyl)-legionaminic acid; UDP-2,4-diacetamido-2,4,6-trideoxy-beta-L-idose; UDP-2,4-diacetamido-2,4,6-trideoxy-beta-L-gulose; 2,4-Diacetamido-2,4,6-trideoxy-beta-L-gulose; 5,7-Diacetamido-3,5,7,9-tetradeoxy-L-glycero-D-galacto-non-2-ulosonic acid; CMP-5,7-diacetamido-3,5,7,9-tetradeoxy-L-glycero-D-galacto-non-2-ulosonic acid; dTDP-3-acetamido-3,6-dideoxy-alpha-D-glucose; UDP-2-acetamido-2,6-dideoxy-beta-L-mannose; UDP-2-acetamido-2,6-dideoxy-beta-L-glucose; UDP-2-acetamido-2,6-dideoxy-alpha-D-galactose; UDP-2-acetamido-2,6-dideoxy-alpha-D-glucose; UDP-2,6-dideoxy-2-acetamidino-beta-L-galactose; UDP-4-amino-4,6-dideoxy-N-acetyl-beta-L-idosamine; GDP-N-formyl-alpha-D-perosamine; UDP-2-acetamido-4-amino-2,4,6-trideoxy-D-galactose; UDP-2-acetamido-2-deoxy-L-altruronic acid

[Modules complete in this genome]
* dTDP-L-Rha biosynthesis, Glc-1P => dTDP-L-Rha (M00793)
* GDP-L-Fuc biosynthesis, GDP-Man => GDP-L-Fuc (M01016)

[Related pathways]
* Amino sugar and nucleotide sugar metabolism
